Organism: Desulfopila IMCC35008, genome GCF_010646885.2 (Thermodesulfobacteriota); 10 of 12 orthologous groups of one pathway present.

- MetL1, Aspartate kinase (COG0527; EC 2.7.2.4): GA520_RS03350 (WP_163338095.1, 461 aa)
- Asd, Aspartate-semialdehyde dehydrogenase (COG0136; EC 1.2.1.11): GA520_RS25885 (WP_163336292.1, 371 aa)
- DapA, 4-hydroxy-tetrahydrodipicolinate synthase (COG0329; EC 4.3.3.7): GA520_RS24220 (WP_163335985.1, 293 aa)
- DapB, 4-hydroxy-tetrahydrodipicolinate reductase (COG0289; EC 1.17.1.8): GA520_RS24225 (WP_163335986.1, 269 aa)
- AbgB, N-acetyldiaminopimelate deacetylase (COG1473; EC 3.5.1.47): GA520_RS06805 (WP_240910208.1, 412 aa), GA520_RS07660 (WP_163339545.1, 430 aa), GA520_RS26865 (WP_163336959.1, 398 aa)
- DapF, Diaminopimelate epimerase (COG0253; EC 5.1.1.7): GA520_RS24215 (WP_240910033.1, 286 aa)
- LysA, Diaminopimelate decarboxylase (COG0019; EC 4.1.1.20): GA520_RS11265 (WP_163340072.1, 418 aa), GA520_RS13025 (WP_163340764.1, 407 aa), GA520_RS14135 (WP_163338271.1, 390 aa)
- ARO8, 2-aminoadipate aminotransferase (COG1167; EC 2.6.1.39): GA520_RS06825 (WP_163339394.1, 462 aa), GA520_RS13420 (WP_163338402.1, 510 aa), GA520_RS14895 (WP_163340197.1, 477 aa)
- LysX, LysW-2-aminoadipate ligase (COG0189; EC 6.3.2.43): GA520_RS03280 (WP_163338108.1, 259 aa), GA520_RS06465 (WP_163339016.1, 292 aa), GA520_RS14165 (WP_163338266.1, 490 aa), GA520_RS16060 (WP_163338628.1, 421 aa)
- Saccharopine reductase, EC 1.5.1.10 (COG1748): GA520_RS02895 (WP_163338183.1, 359 aa), GA520_RS14140 (WP_163338270.1, 405 aa)
Not found in this genome: DapD (COG2171), Lys2b (COG3320)

Pathway or system: Lysine biosynthesis.
